A KEGG organism pathway
Organism: Flavobacterium humidisoli (Prokaryotes > Bacteria > Bacteroidota > Flavobacterium)
Derived from the reference map by orthology, which does not show that the pathway is active here.

[Genes]
  htpG (M0M44_01310): molecular chaperone HtpG [K04079]
  M0M44_00740: tRNA-Met [K14230]
  M0M44_03575: tRNA-Ile [K14230]
  M0M44_09615: tRNA-Met [K14230]
  M0M44_09745: tRNA-Met [K14230]
  dnaK (M0M44_14685): molecular chaperone DnaK [K04043]
  groL (M0M44_09450): chaperonin GroEL [K04077; EC 5.6.1.7]

The pathway described above: Integrated stress response (ISR) signaling pathway - Flavobacterium humidisoli
KEGG pathway fhu04156
Class: Cellular Processes > Cell growth and death
